EMBL GEMs Hyphomonas polymorpha PS728: NAD Metabolism
Organism: Hyphomonas polymorpha PS728
4 reactions and 2 genes.
The model file names no subsystems; reactions are grouped by the subsystem or pathway that their identifiers have in BiGG, VMH, KEGG or MetaCyc, so a group may be only a fragment of its pathway.

1. Nicotinate-mononucleotide adenylyltransferase (NADS2), EC 6.3.5.1
   ATP + Deamino-NAD+ + L-Glutamine + H2O -> AMP + L-Glutamate + H+ + Nicotinamide adenine dinucleotide + Diphosphate  (cytosol)
   Genes: WP_084324432.1

2. Nicotinamide ribonucleotide phosphohydrolase (NMNHYD), EC 3.1.3.5
   H2O + NMN -> Phosphate + N Ribosylnicotinamide C11H15N2O5  (cytosol)
   Genes: WP_035599218.1

3. Nicotinate D-ribonucleotide synthase (ATP) (NICRNS), EC 2.7.1.173
   ATP + Nicotinate D-ribonucleoside -> ADP + H+ + Nicotinate D-ribonucleotide  (cytosol)
   Genes: WP_035599218.1

4. 5'-nucleotidase (NT5C), EC 3.1.3.5
   H2O + Nicotinate D-ribonucleotide -> Phosphate + Nicotinate D-ribonucleoside  (cytosol)

Genes: WP_084324432.1, WP_035599218.1